Organism: Zoysia japonica ssp. nagirizaki
Source: MapMan bin assignment (PLAZA 5.0)

Genes assigned to this bin (2):
- Zjn_sc00009.1.g03120.1.sm.mkhc
- Zjn_sc00034.1.g03550.1.sm.mkhc

MapMan bin: Redox homeostasis > thiol-based redox regulation > thioredoxin activities > F-type thioredoxin
Identifier: 10.4.3.1
Parent bin: Redox homeostasis > thiol-based redox regulation > thioredoxin activities
